# Oxidative phosphorylation - Chondromyces crocatus
KEGG pathway ccro00190
Organism: Chondromyces crocatus (Prokaryotes > Bacteria > Myxococcota > Chondromyces)
Projected from a reference pathway through KEGG orthologs, so not all of it need apply to this organism.
Class: Metabolism > Energy metabolism

[Reactions]
Succinate + Quinone => Fumarate + Hydroquinone. Quinone + Succinate <=> Hydroquinone + Fumarate (R02164, EC 1.3.5.1). Catalysed by succinate dehydrogenase flavoprotein subunit: sdhA (CMC5_077520), CMC5_004030; succinate dehydrogenase iron-sulfur subunit: sdhA (CMC5_077510), sdhB (CMC5_004020); succinate dehydrogenase cytochrome b subunit: sdhA (CMC5_077530), sdhA (CMC5_004040).
Ubiquinone + NADH + H+ => Ubiquinol + NAD+. Ubiquinone + NADH + H+ + 4 H+ <=> Ubiquinol + NAD+ + 4 H+ (R11945, EC 7.1.1.2). Catalysed by NADH-quinone oxidoreductase subunit A: nuoA (CMC5_080960); NADH-quinone oxidoreductase subunit B: nuoB (CMC5_080970); NADH-quinone oxidoreductase subunit C: CMC5_080980; NADH-quinone oxidoreductase subunit D: nuoD (CMC5_080990); NADH-quinone oxidoreductase subunit E: ndh (CMC5_040470); NADH-quinone oxidoreductase subunit F: ndh (CMC5_040480); NADH-quinone oxidoreductase subunit G: ndh (CMC5_081000); NADH-quinone oxidoreductase subunit H: CMC5_082050, CMC5_081010; NADH-quinone oxidoreductase subunit I: CMC5_081020; NADH-quinone oxidoreductase subunit J: CMC5_040490; NADH-quinone oxidoreductase subunit K: CMC5_040500; NADH-quinone oxidoreductase subunit L: CMC5_040510, CMC5_008610; NADH-quinone oxidoreductase subunit M: ndh (CMC5_008620), ndh (CMC5_040520), CMC5_009260; NADH-quinone oxidoreductase subunit N: CMC5_040530.

[Other genes on the map]
ndh (CMC5_026420): NADH dehydrogenase [K03885; EC 1.6.5.9]
CMC5_044770: oxidoreductase [K03885; EC 1.6.5.9]
cyoE (CMC5_058590): protoheme IX farnesyltransferase [K02257; EC 2.5.1.141]
CMC5_081640: uncharacterized protein [K02277; EC 7.1.1.9]
CMC5_063650: uncharacterized protein [K02277; EC 7.1.1.9]
ctaE (CMC5_081650): cytochrome C oxidase subunit III [K02276; EC 7.1.1.9]
ctaE (CMC5_063640): cytochrome C oxidase subunit III [K02276; EC 7.1.1.9]
CMC5_081660: cytochrome C oxidase subunit I [K02274; EC 7.1.1.9]
CMC5_063630: cytochrome C oxidase subunit I [K02274; EC 7.1.1.9]
coxB (CMC5_081670): cytochrome C oxidase subunit II [K02275; EC 7.1.1.9]
coxB (CMC5_063620): cytochrome C oxidase subunit II [K02275; EC 7.1.1.9]
CMC5_062180: cytochrome oxidase assembly protein [K02259; EC 1.17.99.9]
cydA (CMC5_009690): cytochrome D ubiquinol oxidase subunit I [K00425; EC 7.1.1.7]
cydB (CMC5_009700): cytochrome D ubiquinol oxidase subunit II [K00426; EC 7.1.1.7]
CMC5_084600: F0F1 ATP synthase subunit alpha [K02111; EC 7.1.2.2, 7.2.2.1]
CMC5_039710: F0F1 ATP synthase subunit beta [K02112; EC 7.1.2.2, 7.2.2.1]
CMC5_084590: F0F1 ATP synthase subunit gamma [K02115]
CMC5_084610: ATP synthase subunit delta [K02113]
CMC5_039700: H+-transporting two-sector ATPase [K02114]
CMC5_007230: ATP synthase subunit a [K02108]
CMC5_084620: ATP synthase subunit B [K02109]
CMC5_084630: H+-transporting two-sector ATPase [K02109]
CMC5_007220: ATP synthase subunit c [K02110]
ppa (CMC5_058670): inorganic pyrophosphatase [K01507; EC 3.6.1.1]
dehII (CMC5_061050): haloacid dehalogenase [K06019; EC 3.6.1.1]
ppk (CMC5_018530): polyphosphate kinase [K00937; EC 2.7.4.1]

[Modules complete in this genome]
NADH:quinone oxidoreductase, prokaryotes (M00144)
Cytochrome c oxidase, prokaryotes (M00155)
F-type ATPase, prokaryotes and chloroplasts (M00157)
